Organism: Rattus norvegicus (translated from human by orthology)

Regulation collected from pathway and interaction resources:
1. Signalling regulators without a cited paper, each acts on [this gene product]: Cdk2 [HPRD, PhosphoSite, iPTMnet, phosphoELM]
2. A0A0G2JSI8 regulates transcription of [this gene product] [HTRIdb; PMID 20610535]
3. Binding partners, no direction known: Mob4 [HINT, IntAct; PMID 18782753, 19156129]; Stk24 [HINT, IntAct; PMID 18782753, 32707033]; Strip1 [HINT, IntAct; PMID 18782753, 33961781]; Strn3 [HINT, IntAct; PMID 18782753, 24366813, 26496610, 33961781]

Target: A6K3Q5
Identifier: A6K3Q5